EMBL GEMs Anaerotignum neopropionicum DSM 3847: Nitrogen metabolism
Organism: Anaerotignum neopropionicum DSM 3847
6 reactions and 2 genes.
The model file names no subsystems; reactions are grouped by the subsystem or pathway that their identifiers have in BiGG, VMH, KEGG or MetaCyc, so a group may be only a fragment of its pathway.

- Allantoin + H2O -> Allantoate + H+ in the cytosol. Allantoinase (EC 3.5.2.5), encoded by WP_066088779.1.
- H+ + Nitrous oxide + NADH -> H2O + NAD+ + Nitrogen in the cytosol. Nitrous oxide reductase (nadh) (EC 1.7.99.6), encoded by WP_066088681.1.
- Ubiquinol-8 [cytosol] + Nitrate [periplasm] -> Ubiquinone-8 [cytosol] + H2O [periplasm] + Nitrite [periplasm]. Nitrate reductase (Ubiquinol-8), no gene assigned.
- 3 Ubiquinol-8 [cytosol] + 2 H+ [periplasm] + Nitrite [periplasm] -> 3 Ubiquinone-8 [cytosol] + 2 H2O [periplasm] + Ammonium [periplasm]. Nitrite Reductase (Ubiquinole-8, periplasm), no gene assigned.
- Menaquinol 8 [cytosol] + Nitrate [periplasm] -> Menaquinone 8 [cytosol] + H2O [periplasm] + Nitrite [periplasm]. Nitrate reductase (Menaquinol-8) (periplasm) (EC 1.7.99.4), no gene assigned.
- 2 H+ + H2O + (-)-Ureidoglycolate -> CO2 + Glyoxylate + 2 Ammonium in the cytosol. Ureidoglycolate hydrolase (EC 3.5.3.19), no gene assigned.

Genes: WP_066088779.1, WP_066088681.1